tetrahydrofolate biosynthesis I

Organism: Cajanus Cajan
Source: PigeonpeaCyc enzyme list, placed on PMN pathways by enzyme name (computationally predicted pathway/genome database)

Identifier: PWY-6614
Synonyms: folic acid biosynthesis I; folate biosynthesis I; THF biosynthesis I
Pathway class: Folate Biosynthesis
Linked pathways: 5,6,7,8-tetrahydrofolate -> folate polyglutamylation; (7,8-dihydropterin-6-yl)methyl diphosphate -> 6-hydroxymethyl-dihydropterin diphosphate biosynthesis I; 4-aminobenzoate -> 4-aminobenzoate biosynthesis; a tetrahydrofolate -> folate polyglutamylation
Evidence in the reference record: experimental

Summary (from the reference record of this pathway):
General Background Tetrahydrofolate (vitamin B9) and its derivatives, commonly termed folates, are essential cofactors that facilitate the transfer of one-carbon units from donor molecules into important biosynthetic pathways leading to methionine, purine, and pyrimidine biosynthesis. Folates also mediate the interconversion of serine and glycine, play a role in histidine catabolism [PMID 11001804], and in plants are also involved in photorespiration, amino acid metabolism and chloroplastic protein biosynthesis [PMID 11960743] [PMID 12644692]. Folates are abundant in green leaves, and folic acid was initially isolated from a large amount (four tons) of spinach leaves. The name folate is derived from the Latin folium (leaf) [PMID 3067148]. Folates are modified by the addition of glutamate moieties conjugated one to another via a series of γ-glutamyl links to form an oligo-γ-glutamyl tail. The polyglutamylated forms are usually preferred by the enzymes that use folates since the turnover rate of those compounds is markedly increased [PMID 9190084]. In addition, in eukaryotic cells the glutamylated forms of folate facilitate the retention of the vitamin within the cell and its subcellular compartments [PMID 1916088]. The product of this pathway, tetrahydropteroyl mono-L-glutamate (tetrahydropteroylmonoglutamate, H4PteGlu1, THF), is merely the parent structure of this large family of coenzymes. Members of the family differ in the oxidation state of the pteridine ring, the character of the one-carbon substituent at the N5 and N10 positions (see folate transformations I), and the number of conjugated glutamate residues (see folate polyglutamylation). About This Pathway This pathway for the de novo biosynthesis of folates is found in bacteria, fungi, and plants. Folates are tripartite molecules and are made up of a pterin, 4-aminobenzoate and L-glutamate moieties. The first two are synthesized from GTP and chorismate, respectively (see pathway 6-hydroxymethyl-dihydropterin diphosphate biosynthesis I for the biosynthesis of the former). The consecutive action of the FolK, FolP, FolC, and FolA enzymes finally produces the final product, tetrahydropteroyl mono-L-glutamate [PMID 12039964]. In plants the pterin moiety is formed from GTP in the cytosol, which couples to pABA (synthesized in plastids) in mitochondria followed by subsequent glutamylation and reduction steps which may take place in cytosol, mitochondria and plastids [PMID 11960743, 11752472]. The recent discovery that folylpolyglutamate synthases are present in cytosol, mitochondria and plastids with each of them encoded by a different gene in Arabidopsis thaliana [PMID 11752472] points to the fact that at least parts of the pathway can be carried out independently in those compartments. In addition to the de novo pathway, many organisms also possess salvage pathways that are used to re-synthesize tetrahydrofolate from breakdown products of folates in the cell, such as 5 or 10-formyl-tetrahydrofolate. About Folates In Animals While plants and many microorganisms can synthesize folate coenzymes by the de novo synthesis pathway, vertebrates are absolutely dependent on nutritional sources, making folate a vitamin. Food folates exist mainly as N5-methyl-tetrahydropteroyl mono-L-glutamate (5-methyl-H4PteGlun) and 10-formyl-tetrahydrofolate mono-L-glutamate (formyl-H4PteGlun) [PMID 405403]. Polyglutamyl folates are hydrolyzed to folylmonoglutamates by γ-glutamyl hydrolase, and metabolized within the enterocyte into 5-methyl-H4PteGlu1. This monoglutamyl folate coenzyme is the plasma form of the vitamin [PMID 13906633, 2736319], and is transported to peripheral tissues where it is demethylated by the vitamin B12-dependent folylpolyglutamate γ-glutamyl hydrolase to monoglutamyl tetrahydrofolate (H4PteGlu1). Insufficient supply of the vitamin in vertebrates leads to anemia in adults, and has been shown to cause neural tube malformation in human embryos [PMID 11744531]. In addition, folate defficiency has been linked to a number of other birth defects, several types of cancer, dementia, affective disorders, Down's syndrom, and serious conditions affecting pregnancy outcome (for a review, see [PMID 11001804]).

Reactions in order:
1. (7,8-dihydropterin-6-yl)methyl diphosphate + 4-aminobenzoate => 7,8-dihydropteroate + diphosphate (EC 2.5.1.15; H2PTEROATESYNTH-RXN)
   enzyme: dihydropteroate synthase, encoded by CAJAN_08771.1
2. L-glutamate + 7,8-dihydropteroate + ATP => H+ + 7,8-dihydrofolate monoglutamate + phosphate + ADP (EC 6.3.2.12; DIHYDROFOLATESYNTH-RXN)
   enzyme: dihydrofolate synthetase, encoded by CAJAN_04590.1
3. a 7,8-dihydrofolate + NADPH + H+ => a tetrahydrofolate + NADP+ (EC 1.5.1.3; DIHYDROFOLATEREDUCT-RXN)
   enzyme: dihydrofolate reductase, encoded by CAJAN_18078.1, CAJAN_35457.1, CAJAN_12023.1, CAJAN_12220.1, CAJAN_05118.1, CAJAN_41382.1

Genes (8): CAJAN_08771.1, CAJAN_04590.1, CAJAN_18078.1, CAJAN_35457.1, CAJAN_12023.1, CAJAN_12220.1, CAJAN_05118.1, CAJAN_41382.1
